MapMan bin: Cell wall organisation > pectin > xylogalacturonan
Species: Zoysia japonica ssp. nagirizaki
Database: MapMan bin assignment (PLAZA 5.0)
Identifier: 21.3.4
Parent bin: Cell wall organisation > pectin
Child terms with annotated genes: Cell wall organisation > pectin > xylogalacturonan > biosynthesis (2)

Cell wall organisation > pectin > xylogalacturonan > biosynthesis (2):
- Zjn_sc00030.1.g02020.1.am.mk
- Zjn_sc00037.1.g01650.1.sm.mk
